L-proline degradation into L-glutamate in Desulfosporosinus acidiphilus SJ4

Class: Amino-acid degradation. Proteins placed by automatic annotation (unreviewed entries).

Sub-pathway: L-glutamate from L-proline
Step 2 of 2: L-glutamate gamma-semialdehyde dehydrogenase (EC 1.2.1.88). Genes: Desaci_1184 (I4D342)
  L-glutamate 5-semialdehyde + NAD(+) + H2O = L-glutamate + NADH + 2 H(+) [RHEA:30235]
